A KEGG organism pathway
Organism: Mycolicibacterium flavescens (Prokaryotes > Bacteria > Actinomycetota > Mycolicibacterium)
Genes are placed on KEGG's reference pathway by orthology. The organism may not use every step.

[Genes]
* dnaQ (NCTC10271_00313): exonuclease, DNA polymerase III, epsilon subunit family [K02342; EC 2.7.7.7]
* polC (NCTC10271_01999): exonuclease, DNA polymerase III, epsilon subunit family [K02342; EC 2.7.7.7]
* dnaE_1 (NCTC10271_02796): DNA-directed DNA polymerase III PolC [K02337; EC 2.7.7.7]
* dnaX_1 (NCTC10271_00303): DNA polymerase III subunits gamma and tau [K02343; EC 2.7.7.7]
* dnaX_2 (NCTC10271_00389): DNA polymerase III, delta'' subunit [K02341; EC 2.7.7.7]
* NCTC10271_01734: DNA polymerase III, delta subunit [K02340; EC 2.7.7.7]
* dnaN (NCTC10271_00002): DNA polymerase III subunit beta [K02338; EC 2.7.7.7]
* dnaB (NCTC10271_05147): replicative DNA helicase [K02314; EC 5.6.2.3]
* dnaG (NCTC10271_01792): DNA primase DnaG [K02316; EC 2.7.7.101]
* ssb_2 (NCTC10271_05150): single-stranded DNA-binding protein [K03111]
* ssb_1 (NCTC10271_01653): single stranded DNA-binding protein [K03111]
* rnhA (NCTC10271_00863): ribonuclease H [K03469; EC 3.1.26.4]
* NCTC10271_01918: fructose-2,6-bisphosphatase [K22316; EC 3.1.26.4, 3.1.3.73]
* rnhB (NCTC10271_03352): ribonuclease HII [K03470; EC 3.1.26.4]
* polA_2 (NCTC10271_02718): DNA polymerase I [K02335; EC 2.7.7.7]
* ligA (NCTC10271_03447): NAD-dependent DNA ligase [K01972; EC 6.5.1.2]

This pathway is DNA replication - Mycolicibacterium flavescens.
KEGG pathway mflv03030
Class: Genetic Information Processing > Replication and repair
